A KEGG organism pathway
Organism: Chitinophaga agri (Prokaryotes > Bacteria > Bacteroidota > Chitinophaga)
Projected from a reference pathway through KEGG orthologs, so not all of it need apply to this organism.

[Reactions]
* 5-Oxopentanoate <=> Glutarate. 5-Oxopentanoate + NAD+ + H2O <=> Glutarate + NADH + H+ (R02401, EC 1.2.1.20). Catalysed by succinate-semialdehyde dehydrogenase / glutarate-semialdehyde dehydrogenase: GWR21_26850.
* Glutaryl-CoA => Crotonoyl-CoA. Glutaryl-CoA + Electron-transferring flavoprotein <=> Crotonoyl-CoA + Reduced electron-transferring flavoprotein + CO2 (R02488, EC 1.3.8.6). Catalysed by glutaryl-CoA dehydrogenase: GWR21_06890, GWR21_26420.
* Crotonoyl-CoA => (S)-3-Hydroxybutanoyl-CoA. (S)-3-Hydroxybutanoyl-CoA <=> Crotonoyl-CoA + H2O (R03026, EC 4.2.1.17). Catalysed by enoyl-CoA hydratase: GWR21_11250.
* Acetoacetyl-CoA => Acetyl-CoA. 2 Acetyl-CoA <=> CoA + Acetoacetyl-CoA (R00238, EC 2.3.1.9). Catalysed by acetyl-CoA C-acetyltransferase: GWR21_11715.
* L-2-Aminoadipate 6-semialdehyde <=> L-2-Aminoadipate (R13037). Catalysed by L-aminoadipate-semialdehyde dehydrogenase: GWR21_05060.
* [Dihydrolipoyllysine-residue succinyltransferase] S-glutaryldihydrolipoyllysine => Glutaryl-CoA. Glutaryl-CoA + Enzyme N6-(dihydrolipoyl)lysine <=> CoA + [Dihydrolipoyllysine-residue succinyltransferase] S-glutaryldihydrolipoyllysine (R02571, EC 2.3.1.61). Catalysed by 2-oxoglutarate dehydrogenase E2 component (dihydrolipoamide succinyltransferase): odhB (GWR21_13540), GWR21_26915.
* Enzyme N6-(dihydrolipoyl)lysine => Enzyme N6-(lipoyl)lysine. Enzyme N6-(dihydrolipoyl)lysine + NAD+ <=> Enzyme N6-(lipoyl)lysine + NADH + H+ (R07618, EC 1.8.1.4). Catalysed by dihydrolipoyl dehydrogenase: lpdA (GWR21_11055).
* 4-Trimethylammoniobutanal => 4-Trimethylammoniobutanoate. 4-Trimethylammoniobutanal + NAD+ + H2O <=> 4-Trimethylammoniobutanoate + NADH + H+ (R03283, EC 1.2.1.3). Catalysed by aldehyde dehydrogenase (NAD+): GWR21_01925, GWR21_17890.

This pathway is Lysine degradation - Chitinophaga agri.
KEGG pathway chih00310
Class: Metabolism > Amino acid metabolism
